EMBL GEMs Desemzia incerta DSM 20581: Carbohydrates and related molecules
Organism: Desemzia incerta DSM 20581
9 reactions and 8 genes.
The model file names no subsystems; reactions are grouped by the subsystem or pathway that their identifiers have in BiGG, VMH, KEGG or MetaCyc, so a group may be only a fragment of its pathway.

1. Arabinose reductase (ARABRr), EC 1.1.1.2, 1.1.1.21
   L-Arabinose + H+ + NADPH <=> NADP+ + L Arabinitol  (cytosol)
   Genes: WP_092479207.1

2. Beta glucosidase  cellobiose (BG_CELLB), EC 3.2.1.21, 3.2.1.74
   H2O + Cellobiose => 2 D-Glucose  (extracellular space)
   Genes: WP_092479304.1

3. Beta glucosidase  methyl alpha D glucoside (BG_MADG), EC 3.2.1.21
   H2O + Alpha Methyl D glucoside => D-Glucose + Methanol  (extracellular space)
   Genes: WP_092479304.1

4. Beta glucosidase (BG_MBDG), EC 3.2.1.21
   H2O + Beta Methylglucoside => D-Glucose + Methanol  (extracellular space)
   Genes: WP_092479304.1

5. Glyoxalate carboligase (GLXCBL), EC 4.1.1.47
   2 Glyoxylate + H+ => CO2 + 2 Hydroxy 3 oxopropanoate  (cytosol)
   Genes: WP_092479634.1

6. 2 hydroxy 3 oxopropionate reductase  NAD (HOXPRx), EC 1.1.1, 1.1.1.60
   (R)-Glycerate + NAD+ <=> H+ + NADH + 2 Hydroxy 3 oxopropanoate  (cytosol)
   Genes: WP_092479703.1

7. Maltodextrin glucosidase  dextrin (MLTG6)
   2 H2O + Dextrin => 2 D-Glucose  (cytosol)
   Genes: WP_092481017.1

8. B phosphoglucomutase (PGMT_B), EC 5.4.2.6
   Beta D glucose 6 phosphate <=> Beta D Glucose 1 phosphate  (cytosol)
   Genes: WP_092480354.1

9. Salicin 6 phosphate glucohydrolase (S6PG), EC 3.2.1.86
   H2O + Salicin 6-phosphate => D-Glucose 6-phosphate + 2 Hydroxymethyl phenol  (cytosol)
   Genes: WP_092479228.1 or WP_092479305.1